L-methionine biosynthesis via de novo pathway in Mycobacterium uberis

Class: Amino-acid biosynthesis. Proteins placed by automatic annotation (unreviewed entries).

Sub-pathway: L-homocysteine from O-succinyl-L-homoserine
Step 1 of 1. Genes: metZ (MUBE_06850, A0A3E1HHK1)
  O-succinyl-L-homoserine + hydrogen sulfide = L-homocysteine + succinate [RHEA:27826]

Sub-pathway: L-homoserine from L-aspartate
Step 1 of 3: aspartate kinase (EC 2.7.2.4). Genes: MUBE_03260 (A0A3E1HKQ7)
  L-aspartate + ATP = 4-phospho-L-aspartate + ADP [RHEA:23776]
Step 2 of 3: aspartate-semialdehyde dehydrogenase (EC 1.2.1.11). Genes: asd (MUBE_03255, A0A3E1HK15)
  L-aspartate 4-semialdehyde + phosphate + NADP(+) = 4-phospho-L-aspartate + NADPH + H(+) [RHEA:24284]
Step 3 of 3: homoserine dehydrogenase (EC 1.1.1.3). Genes: MUBE_14195 (A0A3E1HCP5)
  L-homoserine + NAD(+) = L-aspartate 4-semialdehyde + NADH + H(+) [RHEA:15757]
  L-homoserine + NADP(+) = L-aspartate 4-semialdehyde + NADPH + H(+) [RHEA:15761]

Sub-pathway: L-methionine from L-homocysteine (MetE route)
Step 1 of 1: 5-methyltetrahydropteroyltriglutamate--homocysteine S-methyltransferase (EC 2.1.1.14). Genes: metE (MUBE_03650, A0A3E1HJP6)
  5-methyltetrahydropteroyltri-L-glutamate + L-homocysteine = tetrahydropteroyltri-L-glutamate + L-methionine [RHEA:21196]

Sub-pathway: O-acetyl-L-homoserine from L-homoserine
Step 1 of 1: homoserine O-acetyltransferase (EC 2.3.1.31). Genes: metXA (MUBE_10560, A0A3E1HG06)
  L-homoserine + acetyl-CoA = O-acetyl-L-homoserine + CoA [RHEA:13701]
